Fertilization

Organism: Caenorhabditis elegans
Source: Reactome R-CEL-1187000; GO: single fertilization (GO:0007338)

Inferred computationally, by protein orthology, from the curated human pathway; names of forms and residue numbers follow that pathway's proteins.

Evidence (PubMed): 16467268, 12479616

Parent pathway: Reproduction
Contains the pathways:
- Sperm Motility And Taxes (followed by: Interaction With Cumulus Cells And The Zona Pellucida)
- Interaction With Cumulus Cells And The Zona Pellucida

Members (sub-pathways included) (2): chhy-1, slo-1